CRISPR-Cas system in Catellatospora IY07-71

Genome GCF_018326265.1 (Actinomycetota); 1 of 46 orthologous groups present.

- Csa3, CRISPR-associated protein Csa3, CARF domain (COG3415): CS0771_RS27045 (WP_212843625.1, 364 aa), CS0771_RS27050 (WP_212843626.1, 159 aa), CS0771_RS27060 (WP_212843627.1, 358 aa), CS0771_RS27530 (WP_212843703.1, 364 aa)
Not found in this genome: Cas3 (COG1203), Csm5 (COG1332), Cmr4 (COG1336), Csm3 (COG1337), Cas2 (COG1343), Cas10 (COG1353), Cmr1 (COG1367), Csm2 (COG1421), Cas4 (COG1468), Csx1 (COG1517), Cas1 (COG1518), Csm4 (COG1567), Cas6 (COG1583), Cmr6 (COG1604), Cas5 (COG1688), Cmr3 (COG1769), Cas7 (COG1857), Cas3 (COG2254), Cmr5 (COG3337), Cas9 (COG3513), Cas7 (COG3649), Csm6 (COG4006), Cas4 (COG4343), Cas6a (COG5551), Cas10d (COG5930), Cas12a (COG5931), Cas3f (COG5932), Cas5f (COG5933), Cas6e (COG5934), Cas6f (COG5935), Cas7f (COG5936), Cas8a4 (COG5937), Cas8b1 (COG5938), Cas8b2 (COG5939), Cas8b3 (COG5940), Cas8c (COG5941), Cas8e (COG5942), Cas8f (COG5943), Cas8g1 (COG5944), Csb1gr7 (COG5945), Csb5gr5 (COG5946), Csc1gr5 (COG5947), Csc2gr7 (COG5948), Cse2gr11 (COG5949), Csx10gr5 (COG5950)
